One subsystem of 16bestgem Pythium ultimum, a genome-scale metabolic model of Globisporangium ultimum: 3 reactions and 38 genes.

- ATP + acetate <=> ADP + acetyl phosphate in the cytosol. ATP:acetate phosphotransferase, encoded by PYU1_T003737.
- phosphate + acetyl-CoA <=> acetyl phosphate + coenzyme A in the cytosol. Acetyl-CoA:orthophosphate acetyltransferase, encoded by (PYU1_T001713) or (PYU1_T000467).
- ethanol + NAD+ <=> H+ + acetaldehyde + NADH in the cytosol. Ethanol:NAD+ oxidoreductase, encoded by (PYU1_T006384 and PYU1_T006380 and PYU1_T006530 and PYU1_T007637 and PYU1_T004307 and PYU1_T007546 and PYU1_T006386 and PYU1_T005876 and PYU1_T007548 and PYU1_T006388 and PYU1_T006453 and PYU1_T007547 and PYU1_T006379 and PYU1_T015272 and PYU1_T006434 and PYU1_T006387 and PYU1_T007636 and PYU1_T006528 and PYU1_T007549 and PYU1_T006433) or (PYU1_T008596 and PYU1_T008598 and PYU1_T008597) or (PYU1_T001973) or (PYU1_T005517) or (PYU1_T000198) or (PYU1_T004612) or (PYU1_T006384 and PYU1_T006380 and PYU1_T006530 and PYU1_T007637 and PYU1_T007546 and PYU1_T006386 and PYU1_T005876 and PYU1_T007548 and PYU1_T006388 and PYU1_T006453 and PYU1_T007547 and PYU1_T006379 and PYU1_T015272 and PYU1_T006434 and PYU1_T006387 and PYU1_T007636 and PYU1_T006528 and PYU1_T007549 and PYU1_T006433) or (PYU1_T013196 and PYU1_T013242 and PYU1_T013241 and PYU1_T014977 and PYU1_T014989 and PYU1_T007328) or (PYU1_T004307) or (PYU1_T000002 and PYU1_T000006).

Genes: PYU1_T003737, PYU1_T006384, PYU1_T006380, PYU1_T006530, PYU1_T007637, PYU1_T004307, PYU1_T007546, PYU1_T006386, PYU1_T005876, PYU1_T007548, PYU1_T006388, PYU1_T006453, PYU1_T007547, PYU1_T006379, PYU1_T015272, PYU1_T006434, PYU1_T006387, PYU1_T007636, PYU1_T006528, PYU1_T007549, PYU1_T006433, PYU1_T008596, PYU1_T008598, PYU1_T008597, PYU1_T001973, PYU1_T005517, PYU1_T000198, PYU1_T004612, PYU1_T013196, PYU1_T013242, PYU1_T013241, PYU1_T014977, PYU1_T014989, PYU1_T007328, PYU1_T000002, PYU1_T000006, PYU1_T001713, PYU1_T000467

Subsystem: ethanolamine utilization